S-adenosyl-L-methionine biosynthesis in Dothidotthia symphoricarpi CBS 119687

Class: Amino-acid biosynthesis. Proteins placed by automatic annotation (unreviewed entries).

Sub-pathway: S-adenosyl-L-methionine from L-methionine
Step 1 of 1: methionine adenosyltransferase (EC 2.5.1.6). Genes: P153DRAFT_362567 (A0A6A6AUG0)
  L-methionine + ATP + H2O = S-adenosyl-L-methionine + phosphate + diphosphate [RHEA:21080]

Not placed at a step:
Other members. Genes: P153DRAFT_370106 (A0A6A6A1P0)
